Aminoacyl-tRNA biosynthesis - Sphingomonas panacisoli
KEGG pathway spai00970
Organism: Sphingomonas panacisoli (Prokaryotes > Bacteria > Alphaproteobacteria > Sphingomonas)
Genes are placed on KEGG's reference pathway by orthology. The organism may not use every step.
Only part of this genome's gene assignments is listed here.
Class: Genetic Information Processing > Translation

Reactions:
L-Tyrosine => L-Tyrosyl-tRNA(Tyr). ATP + L-Tyrosine + tRNA(Tyr) <=> AMP + Diphosphate + L-Tyrosyl-tRNA(Tyr) (R02918, EC 6.1.1.1). Catalysed by tyrosyl-tRNA synthetase: FPZ24_09270.
L-Alanine => L-Alanyl-tRNA. ATP + L-Alanine + tRNA(Ala) <=> AMP + Diphosphate + L-Alanyl-tRNA (R03038, EC 6.1.1.7). Catalysed by alanyl-tRNA synthetase: alaS (FPZ24_08410).
L-Arginine => L-Arginyl-tRNA(Arg). ATP + L-Arginine + tRNA(Arg) <=> AMP + Diphosphate + L-Arginyl-tRNA(Arg) (R03646, EC 6.1.1.19). Catalysed by arginyl-tRNA synthetase: FPZ24_11130.
L-Asparaginyl-tRNA(Asn) => L-Aspartyl-tRNA(Asn). L-Asparaginyl-tRNA(Asn) + L-Glutamate + Orthophosphate + ADP <=> L-Aspartyl-tRNA(Asn) + L-Glutamine + ATP + H2O (R04212, EC 6.3.5.6). Catalysed by aspartyl-tRNA(Asn)/glutamyl-tRNA(Gln) amidotransferase subunit A: gatA (FPZ24_07785); aspartyl-tRNA(Asn)/glutamyl-tRNA(Gln) amidotransferase subunit B: gatB (FPZ24_09930); aspartyl-tRNA(Asn)/glutamyl-tRNA(Gln) amidotransferase subunit C: gatC (FPZ24_07780).
L-Cysteine => L-Cysteinyl-tRNA(Cys). ATP + L-Cysteine + tRNA(Cys) <=> AMP + Diphosphate + L-Cysteinyl-tRNA(Cys) (R03650, EC 6.1.1.16). Catalysed by cysteinyl-tRNA synthetase: FPZ24_05270.
Glutaminyl-tRNA => L-Glutamyl-tRNA(Gln). Glutaminyl-tRNA + L-Glutamate + Orthophosphate + ADP <=> L-Glutamyl-tRNA(Gln) + L-Glutamine + ATP + H2O (R03905, EC 6.3.5.7). Catalysed by aspartyl-tRNA(Asn)/glutamyl-tRNA(Gln) amidotransferase subunit A: gatA; aspartyl-tRNA(Asn)/glutamyl-tRNA(Gln) amidotransferase subunit B: gatB; aspartyl-tRNA(Asn)/glutamyl-tRNA(Gln) amidotransferase subunit C: gatC.
Glycine => Glycyl-tRNA(Gly). ATP + Glycine + tRNA(Gly) <=> AMP + Diphosphate + Glycyl-tRNA(Gly) (R03654, EC 6.1.1.14). Catalysed by glycyl-tRNA synthetase alpha chain: FPZ24_02610; glycyl-tRNA synthetase beta chain: FPZ24_02620.
L-Histidine => L-Histidyl-tRNA(His). ATP + L-Histidine + tRNA(His) <=> AMP + Diphosphate + L-Histidyl-tRNA(His) (R03655, EC 6.1.1.21). Catalysed by histidyl-tRNA synthetase: FPZ24_13650.
L-Isoleucine => L-Isoleucyl-tRNA(Ile). ATP + L-Isoleucine + tRNA(Ile) <=> AMP + Diphosphate + L-Isoleucyl-tRNA(Ile) (R03656, EC 6.1.1.5). Catalysed by isoleucyl-tRNA synthetase: FPZ24_12445.
L-Leucine => L-Leucyl-tRNA. ATP + L-Leucine + tRNA(Leu) <=> AMP + Diphosphate + L-Leucyl-tRNA (R03657, EC 6.1.1.4). Catalysed by leucyl-tRNA synthetase: FPZ24_16320.
L-Lysine => L-Lysyl-tRNA. ATP + L-Lysine + tRNA(Lys) <=> AMP + Diphosphate + L-Lysyl-tRNA (R03658, EC 6.1.1.6). Catalysed by lysyl-tRNA synthetase, class I: FPZ24_14445.
L-Methionine => L-Methionyl-tRNA. ATP + L-Methionine + tRNA(Met) <=> AMP + Diphosphate + L-Methionyl-tRNA (R03659, EC 6.1.1.10). Catalysed by methionyl-tRNA synthetase: FPZ24_08545.
L-Methionyl-tRNA + 10-Formyltetrahydrofolate <=> Tetrahydrofolate + N-Formylmethionyl-tRNA (R03940, EC 2.1.2.9). Catalysed by methionyl-tRNA formyltransferase: FPZ24_08855, FPZ24_12140.
L-Phenylalanine => L-Phenylalanyl-tRNA(Phe). ATP + L-Phenylalanine + tRNA(Phe) <=> AMP + Diphosphate + L-Phenylalanyl-tRNA(Phe) (R03660, EC 6.1.1.20). Catalysed by phenylalanyl-tRNA synthetase alpha chain: pheS (FPZ24_00490); phenylalanyl-tRNA synthetase beta chain: FPZ24_00485.
L-Proline => L-Prolyl-tRNA(Pro). ATP + L-Proline + tRNA(Pro) <=> AMP + Diphosphate + L-Prolyl-tRNA(Pro) (R03661, EC 6.1.1.15). Catalysed by prolyl-tRNA synthetase: FPZ24_02755.
L-Serine => L-Seryl-tRNA(Ser). ATP + L-Serine + tRNA(Ser) <=> AMP + Diphosphate + L-Seryl-tRNA(Ser) (R03662, EC 6.1.1.11). Catalysed by seryl-tRNA synthetase: serS (FPZ24_09255).
L-Threonine => L-Threonyl-tRNA(Thr). ATP + L-Threonine + tRNA(Thr) <=> AMP + Diphosphate + L-Threonyl-tRNA(Thr) (R03663, EC 6.1.1.3). Catalysed by threonyl-tRNA synthetase: thrS (FPZ24_03240).
L-Tryptophan => L-Tryptophanyl-tRNA(Trp). ATP + L-Tryptophan + tRNA(Trp) <=> AMP + Diphosphate + L-Tryptophanyl-tRNA(Trp) (R03664, EC 6.1.1.2). Catalysed by tryptophanyl-tRNA synthetase: trpS (FPZ24_05405).
L-Valine => L-Valyl-tRNA(Val). ATP + L-Valine + tRNA(Val) <=> AMP + Diphosphate + L-Valyl-tRNA(Val) (R03665, EC 6.1.1.9). Catalysed by valyl-tRNA synthetase: FPZ24_07180.
L-Aspartate => L-Aspartyl-tRNA(Asp). tRNA(Asp) + L-Aspartate + ATP <=> L-Aspartyl-tRNA(Asp) + Diphosphate + AMP (R05577, EC 6.1.1.12). Catalysed by aspartyl-tRNA synthetase: aspS (FPZ24_08650).
L-Glutamate => L-Glutamyl-tRNA(Glu). tRNA(Glu) + L-Glutamate + ATP <=> L-Glutamyl-tRNA(Glu) + Diphosphate + AMP (R05578, EC 6.1.1.17). Catalysed by glutamyl-tRNA synthetase: FPZ24_01145.
L-Serine => L-Seryl-tRNA(Sec). ATP + L-Serine + tRNA(Sec) <=> AMP + Diphosphate + L-Seryl-tRNA(Sec) (R08218, EC 6.1.1.11). Catalysed by seryl-tRNA synthetase: serS.

Other genes on the map:
FPZ24_05590: tRNA-Ala [K14218]
FPZ24_06120: tRNA-Ala [K14218]
FPZ24_13600: tRNA-Ala [K14218]
FPZ24_05960: tRNA-Arg [K14219]
FPZ24_07220: tRNA-Arg [K14219]
FPZ24_07625: tRNA-Arg [K14219]
FPZ24_15045: tRNA-Arg [K14219]
FPZ24_09320: tRNA-Asn [K14220]
FPZ24_06540: tRNA-Asp [K14221]
FPZ24_07140: tRNA-Cys [K14222]
FPZ24_04000: tRNA-Gln [K14223]
FPZ24_14700: tRNA-Gln [K14223]
FPZ24_05095: tRNA-Glu [K14224]
FPZ24_11780: tRNA-Glu [K14224]
FPZ24_03030: tRNA-Gly [K14225]
FPZ24_12645: tRNA-Gly [K14225]
FPZ24_16630: tRNA-Gly [K14225]
FPZ24_09765: tRNA-His [K14226]
FPZ24_13605: tRNA-Ile [K14227]
FPZ24_00045: tRNA-Leu [K14228]
FPZ24_06085: tRNA-Leu [K14228]
FPZ24_06320: tRNA-Leu [K14228]
FPZ24_09910: tRNA-Leu [K14228]
FPZ24_14400: tRNA-Leu [K14228]
FPZ24_09125: tRNA-Lys [K14229]
FPZ24_16245: tRNA-Lys [K14229]
FPZ24_08015: tRNA-Met [K14230]
FPZ24_09695: tRNA-Met [K14230]
FPZ24_13585: tRNA-Met [K14230]
FPZ24_12790: tRNA-Phe [K14231]
FPZ24_02200: tRNA-Pro [K14232]
FPZ24_08020: tRNA-Pro [K14232]
FPZ24_11540: tRNA-Pro [K14232]
FPZ24_08515: tRNA-Ser [K14233]
FPZ24_10940: tRNA-Ser [K14233]
FPZ24_15315: tRNA-Ser [K14233]
FPZ24_15785: tRNA-Ser [K14233]
FPZ24_07335: tRNA-Thr [K14234]
FPZ24_12640: tRNA-Thr [K14234]
FPZ24_16915: tRNA-Thr [K14234]
FPZ24_11360: tRNA-Trp [K14235]
FPZ24_03095: tRNA-Tyr [K14236]
FPZ24_01705: tRNA-Val [K14237]
FPZ24_09840: tRNA-Val [K14237]
FPZ24_15505: tRNA-Val [K14237]
